BATF3: predicted functional interactions
Reactome functional interaction network. Organism: Homo sapiens.

- BATF3 has a predicted functional interaction (classifier score) with ATF3 (0.92), ATF4 (0.89), BACH1 (0.93), BACH2 (0.93), CEBPG (0.89), DBP (0.89), FOSL1 (0.91), HLF (0.94), JUND (0.95), RNASEH2A (0.95), ZBTB10 (0.91).